Glyoxylate cycle in Nyssa sinensis

Class: Carbohydrate metabolism. Proteins placed by automatic annotation (unreviewed entries).

Sub-pathway: (S)-malate from isocitrate
Step 1 of 2: isocitrate lyase (EC 4.1.3.1). Genes: F0562_011015 (A0A5J5A447)
  D-threo-isocitrate = glyoxylate + succinate [RHEA:13245]
Step 2 of 2: malate synthase (EC 2.3.3.9). Genes: F0562_023308 (A0A5J5BHN6)
  glyoxylate + acetyl-CoA + H2O = (S)-malate + CoA + H(+) [RHEA:18181]

Not placed at a step:
Other members. Genes: F0562_014576 (A0A5J4ZP89), F0562_010856 (A0A5J5A1T3), F0562_010857 (A0A5J5A290), F0562_010881 (A0A5J5A374), F0562_010855 (A0A5J5A4S9), F0562_011014 (A0A5J5A594), F0562_008307 (A0A5J5A7M2), F0562_008306 (A0A5J5AAX8), F0562_003879 (A0A5J5C017)
